Lipoprotein biosynthesis (N-acyl transfer) in Sulfurisoma sediminicola

Class: Protein modification. Proteins placed by automatic annotation (unreviewed entries).

Member: apolipoprotein N-acyltransferase (EC 2.3.1.269). Genes: lnt (DFR35_0440, A0A497XNB6)
  N-terminal S-1,2-diacyl-sn-glyceryl-L-cysteinyl-[lipoprotein] + a glycerophospholipid = N-acyl-S-1,2-diacyl-sn-glyceryl-L-cysteinyl-[lipoprotein] + a 2-acyl-sn-glycero-3-phospholipid + H(+) [RHEA:48228]
